A KEGG organism pathway
Organism: Burkholderia orbicola (Prokaryotes > Bacteria > Betaproteobacteria > Burkholderia)
The steps and any description are KEGG's general ones. This genome's genes are matched to them by orthology.

[Reaction sequence 1]
(1) Triacylglycerol => 1,2-Diacyl-sn-glycerol. Triacylglycerol + H2O <=> 1,2-Diacyl-sn-glycerol + Fatty acid (R02250, EC 3.1.1.3). Catalysed by triacylglycerol lipase: Bcenmc03_3612.
(2) 1,2-Diacyl-sn-glycerol => 1-Acylglycerol. 1,2-Diacyl-sn-glycerol + H2O <=> 1-Acylglycerol + Fatty acid (R02687, EC 3.1.1.3). Catalysed by triacylglycerol lipase: Bcenmc03_3612.
(3) 1-Acylglycerol => Glycerol. 1-Acylglycerol + H2O <=> Glycerol + Fatty acid (R01351, EC 3.1.1.23). Catalysed by acylglycerol lipase: Bcenmc03_1017.

[Further reactions]
* 1-Acyl-sn-glycerol 3-phosphate => Phosphatidate. Phosphatidate + CoA <=> 1-Acyl-sn-glycerol 3-phosphate + Acyl-CoA (R02241, EC 2.3.1.51). Catalysed by 1-acyl-sn-glycerol-3-phosphate acyltransferase: Bcenmc03_0840, Bcenmc03_2731.
* Glycerol => sn-Glycerol 3-phosphate. ATP + Glycerol <=> ADP + sn-Glycerol 3-phosphate (R00847, EC 2.7.1.30). Catalysed by glycerol kinase: Bcenmc03_2707.
* Acyl phosphate + sn-Glycerol 3-phosphate => 1-Acyl-sn-glycerol 3-phosphate. Acyl phosphate + sn-Glycerol 3-phosphate <=> 1-Acyl-sn-glycerol 3-phosphate + Orthophosphate (R12241, EC 2.3.1.275). Catalysed by acyl phosphate:glycerol-3-phosphate acyltransferase: Bcenmc03_2580.
* 1,2-Diacyl-sn-glycerol => Phosphatidate. ATP + 1,2-Diacyl-sn-glycerol <=> ADP + Phosphatidate (R02240, EC 2.7.1.107). Catalysed by diacylglycerol kinase (ATP): Bcenmc03_2295.
* 1,2-Diacyl-sn-glycerol => 1,2-Diacyl-3-alpha-D-glucosyl-sn-glycerol. UDP-glucose + 1,2-Diacyl-sn-glycerol <=> UDP + 1,2-Diacyl-3-alpha-D-glucosyl-sn-glycerol (R10850, EC 2.4.1.337). Catalysed by 1,2-diacylglycerol 3-alpha-glucosyltransferase/glucuronosyltransferase: Bcenmc03_2294.
* D-Glyceraldehyde <=> D-Glycerate. D-Glyceraldehyde + NAD+ + H2O <=> D-Glycerate + NADH + H+ (R01752, EC 1.2.1.3). Catalysed by aldehyde dehydrogenase (NAD+): Bcenmc03_1771, Bcenmc03_2422, Bcenmc03_4086, Bcenmc03_5649, Bcenmc03_6269, Bcenmc03_6577.
* D-Glycerate => 2-Phospho-D-glycerate. D-Glycerate + ATP <=> 2-Phospho-D-glycerate + ADP (R08572, EC 2.7.1.165). Catalysed by glycerate 2-kinase: Bcenmc03_1948.
* Glycerol <=> D-Glyceraldehyde. Glycerol + NADP+ <=> D-Glyceraldehyde + NADPH + H+ (R01041, EC 1.1.1.2). Catalysed by alcohol dehydrogenase (NADP+): Bcenmc03_3120.
* Acyl-[acyl-carrier protein] => Acyl phosphate. Acyl-[acyl-carrier protein] + Orthophosphate <=> Acyl phosphate + Acyl-carrier protein (R12240, EC 2.3.1.274). Catalysed by phosphate acyltransferase: Bcenmc03_1078.

This pathway is Glycerolipid metabolism - Burkholderia orbicola.
KEGG pathway bcm00561
Class: Metabolism > Lipid metabolism

[Modules complete in this genome]
* Acylglycerol degradation (M00098)
